Organism: Catellatospora bangladeshensis. Proteins placed by automatic annotation (unreviewed entries).

Sub-pathway: UDP-alpha-D-glucuronate from UDP-alpha-D-glucose
Step 1 of 1: UDP-glucose 6-dehydrogenase (EC 1.1.1.22). Genes: Cba03nite_25030 (A0A8J3JNL5), Cba03nite_66990 (A0A8J3JUF1)
  UDP-alpha-D-glucose + 2 NAD(+) + H2O = UDP-alpha-D-glucuronate + 2 NADH + 3 H(+) [RHEA:23596]

Pathway: UDP-alpha-D-glucuronate biosynthesis (nucleotide-sugar biosynthesis) in Catellatospora bangladeshensis.
